Glycolysis in Trypanosoma theileri

Class: Carbohydrate degradation. Proteins placed by automatic annotation (unreviewed entries).

Sub-pathway: D-glyceraldehyde 3-phosphate and glycerone phosphate from D-glucose
Step 1 of 4: hexokinase (EC 2.7.1.1); glucokinase (EC 2.7.1.2). Genes: TM35_000121340 (A0A1X0NYR8)
  D-glucose + ATP = D-glucose 6-phosphate + ADP + H(+) [RHEA:17825]
  a D-hexose + ATP = a D-hexose 6-phosphate + ADP + H(+) [RHEA:22740]
  D-fructose + ATP = D-fructose 6-phosphate + ADP + H(+) [RHEA:16125]
Step 2 of 4: glucose-6-phosphate isomerase (EC 5.3.1.9). Genes: pgi (TM35_000321650, A0A1X0NNY8)
  alpha-D-glucose 6-phosphate = beta-D-fructose 6-phosphate [RHEA:11816]
Step 3 of 4: 6-phosphofructokinase (EC 2.7.1.11). Genes: pfk (TM35_000013140, A0A1X0P916)
  beta-D-fructose 6-phosphate + ATP = beta-D-fructose 1,6-bisphosphate + ADP + H(+) [RHEA:16109]
Step 4 of 4: fructose-bisphosphate aldolase (EC 4.1.2.13). Genes: TM35_000272350 (A0A1X0NPL7), TM35_000024090 (A0A1X0P8X7)
  beta-D-fructose 1,6-bisphosphate = D-glyceraldehyde 3-phosphate + dihydroxyacetone phosphate [RHEA:14729]

Sub-pathway: D-glyceraldehyde 3-phosphate from glycerone phosphate
Step 1 of 1: triose-phosphate isomerase (EC 5.3.1.1). Genes: TM35_000151090 (A0A1X0NVW6)
  D-glyceraldehyde 3-phosphate = dihydroxyacetone phosphate [RHEA:18585]

Sub-pathway: pyruvate from D-glyceraldehyde 3-phosphate
Step 1 of 5: glyceraldehyde-3-phosphate dehydrogenase (phosphorylating) (EC 1.2.1.12); glyceraldehyde-3-phosphate dehydrogenase (NAD(P)(+)) (phosphorylating) (EC 1.2.1.59). Genes: TM35_000071910 (A0A1X0P1G4), TM35_000022560 (A0A1X0P8Z3)
  D-glyceraldehyde 3-phosphate + phosphate + NAD(+) = (2R)-3-phospho-glyceroyl phosphate + NADH + H(+) [RHEA:10300]
Step 2 of 5: phosphoglycerate kinase (EC 2.7.2.3). Genes: TM35_002821000 (A0A1X0NCV2), TM35_000142920 (A0A1X0NWU8), TM35_000071400 (A0A1X0P188), TM35_000053680 (A0A1X0P4C5)
  (2R)-3-phosphoglycerate + ATP = (2R)-3-phospho-glyceroyl phosphate + ADP [RHEA:14801]
Step 5 of 5: pyruvate kinase (EC 2.7.1.40). Genes: TM35_000033420 (A0A1X0P7Q1)
  pyruvate + ATP = phosphoenolpyruvate + ADP + H(+) [RHEA:18157]

Not placed at a step:
Other members. Genes: TM35_000341470 (A0A1X0NLC7), TM35_000011490 (A0A1X0P8M6)
